Galactose metabolism in Pseudonocardia sp. EC080619-01
Subsystem of KBase model GCF_001420995.1, a genome-scale metabolic model of Pseudonocardia sp. EC080619-01. It holds 6 reactions and 13 genes.
The model file names no subsystems; reactions are grouped by the subsystem or pathway that their identifiers have in BiGG, VMH, KEGG or MetaCyc, so a group may be only a fragment of its pathway.

reaction | equation | compartment | EC | gene rule | PMID
rxn02314_c0: ATP:D-tagatose-6-phosphate 1-phosphotransferase | ATP + D-Tagatose 6-phosphate ⇌ ADP + H+ + D-Tagatose 1,6-biphosphate | cytosol | 2.7.1.11, 2.7.1.144, 2.7.1.56 | AD017_RS14780 | -
rxn00787_c0: D-tagatose 1,6-bisphosphate D-glyceraldehyde-3-phosphate-lyase (glycerone-phosphate-forming) | D-Tagatose 1,6-biphosphate ⇌ Glycerone-phosphate + Glyceraldehyde3-phosphate | cytosol | 4.1.2.40 | AD017_RS20500 | -
rxn00214_c0: UDPglucose 4-epimerase | UDP-glucose ⇌ UDP-galactose | cytosol | 5.1.3.2 | AD017_RS19785 and AD017_RS12810 and AD017_RS08260 and AD017_RS03130 and AD017_RS15490 and AD017_RS31185 and AD017_RS09720 and AD017_RS11875 | -
rxn00358_c0: UDP-D-galactopyranose furanomutase | UDP-galactose ⇌ UDP-D-galacto-1,4-furanose | cytosol | 5.4.99.9 | AD017_RS12680 | -
rxn00355_c0: UTP:alpha-D-galactose-1-phosphate uridylyltransferase | UTP + D-Galactose 1-phosphate ⇌ PPi + UDP-galactose | cytosol | 2.7.7.10 | AD017_RS22350 | -
rxn00808_c0: ATP:D-galactose 1-phosphotransferase | ATP + Galactose ⇌ ADP + H+ + D-Galactose 1-phosphate | cytosol | 2.7.1.6 | AD017_RS00025 | -

Genes: AD017_RS14780, AD017_RS19785, AD017_RS12810, AD017_RS08260, AD017_RS03130, AD017_RS15490, AD017_RS31185, AD017_RS09720, AD017_RS11875, AD017_RS20500, AD017_RS12680, AD017_RS22350, AD017_RS00025